Chorismate biosynthesis in Larkinella knui

Class: Metabolic intermediate biosynthesis. Proteins placed by automatic annotation (unreviewed entries).

Sub-pathway: chorismate from D-erythrose 4-phosphate and phosphoenolpyruvate
Step 3 of 7: 3-dehydroquinate dehydratase (EC 4.2.1.10). Genes: aroQ (EHT87_15760, A0A3P1CKA2)
  3-dehydroquinate = 3-dehydroshikimate + H2O [RHEA:21096]
Step 5 of 7: shikimate kinase (EC 2.7.1.71). Genes: aroK (EHT87_04950, A0A3P1CWG3)
  shikimate + ATP = 3-phosphoshikimate + ADP + H(+) [RHEA:13121]
Step 6 of 7: 3-phosphoshikimate 1-carboxyvinyltransferase (EC 2.5.1.19). Genes: aroA (EHT87_04195, A0A3P1CWN5)
  3-phosphoshikimate + phosphoenolpyruvate = 5-O-(1-carboxyvinyl)-3-phosphoshikimate + phosphate [RHEA:21256]
Step 7 of 7: chorismate synthase (EC 4.2.3.5). Genes: aroC (EHT87_20955, A0A3P1CHB2)
  5-O-(1-carboxyvinyl)-3-phosphoshikimate = chorismate + phosphate [RHEA:21020]
